Nucleotide metabolism > pyrimidines > catabolism > dihydopyrimidine aminohydrolase (PYD2)
Lactuca sativa, MapMan bin assignment (PLAZA 5.0)

Identifier: 6.2.4.4
Parent bin: Nucleotide metabolism > pyrimidines > catabolism

Genes assigned to this bin (1):
- Lsat_1_v5_gn_3_110020
